Peptidoglycan biosynthesis in Streptococcus thermophilus LMG 18311

Class: Cell wall biogenesis. Proteins placed by automatic annotation (unreviewed entries).

Member: tetrahydrofolate synthase (EC 6.3.2.17). Genes: folC2 (stu1546, Q5M389), folC1 (stu0409, Q5M5Q4)
  (6S)-5,6,7,8-tetrahydrofolyl-(gamma-L-Glu)(n) + L-glutamate + ATP = (6S)-5,6,7,8-tetrahydrofolyl-(gamma-L-Glu)(n+1) + ADP + phosphate + H(+) [RHEA:10580]
Member: UDP-N-acetylmuramoyl-tripeptide--D-alanyl-D-alanine ligase (EC 6.3.2.10). Genes: murF (stu1576, Q5M362)
  D-alanyl-D-alanine + UDP-N-acetyl-alpha-D-muramoyl-L-alanyl-gamma-D-glutamyl-meso-2,6-diaminopimelate + ATP = UDP-N-acetyl-alpha-D-muramoyl-L-alanyl-gamma-D-glutamyl-meso-2,6-diaminopimeloyl-D-alanyl-D-alanine + ADP + phosphate + H(+) [RHEA:28374]
  UDP-N-acetyl-alpha-D-muramoyl-L-alanyl-gamma-D-glutamyl-L-lysine + D-alanyl-D-alanine + ATP = UDP-N-acetyl-alpha-D-muramoyl-L-alanyl-gamma-D-glutamyl-L-lysyl-D-alanyl-D-alanine + ADP + phosphate + H(+) [RHEA:16085]
Member: lipid II isoglutaminyl synthase (glutamine-hydrolyzing) (EC 6.3.5.13); glutaminase (EC 3.5.1.2). Genes: cobQ (stu1255, Q5M3V4)
  beta-D-GlcNAc-(1->4)-Mur2Ac(oyl-L-Ala-gamma-D-Glu-L-Lys-D-Ala-D-Ala)-di-trans,octa-cis-undecaprenyl diphosphate + L-glutamine + ATP + H2O = beta-D-GlcNAc-(1->4)-Mur2Ac(oyl-L-Ala-D-isoglutaminyl-L-Lys-D-Ala-D-Ala)-di-trans,octa-cis-undecaprenyl diphosphate + L-glutamate + ADP + phosphate + H(+) [RHEA:57928]
  L-glutamine + H2O = L-glutamate + NH4(+) [RHEA:15889]
Member: lipid II isoglutaminyl synthase (glutamine-hydrolyzing) (EC 6.3.5.13). Genes: murT (stu1254, Q5M3V5)
  beta-D-GlcNAc-(1->4)-Mur2Ac(oyl-L-Ala-gamma-D-Glu-L-Lys-D-Ala-D-Ala)-di-trans,octa-cis-undecaprenyl diphosphate + L-glutamine + ATP + H2O = beta-D-GlcNAc-(1->4)-Mur2Ac(oyl-L-Ala-D-isoglutaminyl-L-Lys-D-Ala-D-Ala)-di-trans,octa-cis-undecaprenyl diphosphate + L-glutamate + ADP + phosphate + H(+) [RHEA:57928]
  beta-D-GlcNAc-(1->4)-Mur2Ac(oyl-L-Ala-gamma-D-Glu-L-Lys-D-Ala-D-Ala)-di-trans,octa-cis-undecaprenyl diphosphate + ATP = beta-D-GlcNAc-(1->4)-Mur2Ac(oyl-L-Ala-gamma-D-O-P-Glu-L-Lys-D-Ala-D-Ala)-di-trans,octa-cis-undecaprenyl diphosphate + ADP [RHEA:59488]
  beta-D-GlcNAc-(1->4)-Mur2Ac(oyl-L-Ala-gamma-D-O-P-Glu-L-Lys-D-Ala-D-Ala)-di-trans,octa-cis-undecaprenyl diphosphate + NH4(+) = beta-D-GlcNAc-(1->4)-Mur2Ac(oyl-L-Ala-D-isoglutaminyl-L-Lys-D-Ala-D-Ala)-di-trans,octa-cis-undecaprenyl diphosphate + phosphate + H(+) [RHEA:57932]
Other members. Genes: dacA1 (stu0080, Q5M6G0)
